A KEGG organism pathway
Organism: Haliotis rubra (blacklip abalone) (Eukaryotes > Animals > other Protostomes > Mollusks)
Derived from the reference map by orthology, which does not show that the pathway is active here.

## Reactions
- L-Tyrosine => L-Tyrosyl-tRNA(Tyr). ATP + L-Tyrosine + tRNA(Tyr) <=> AMP + Diphosphate + L-Tyrosyl-tRNA(Tyr) (R02918, EC 6.1.1.1). Catalysed by tyrosyl-tRNA synthetase: 124263853, 124258248.
- L-Alanine => L-Alanyl-tRNA. ATP + L-Alanine + tRNA(Ala) <=> AMP + Diphosphate + L-Alanyl-tRNA (R03038, EC 6.1.1.7). Catalysed by alanyl-tRNA synthetase: 124264408, 124259347.
- L-Arginine => L-Arginyl-tRNA(Arg). ATP + L-Arginine + tRNA(Arg) <=> AMP + Diphosphate + L-Arginyl-tRNA(Arg) (R03646, EC 6.1.1.19). Catalysed by arginyl-tRNA synthetase: 124264949, 124290163.
- L-Asparagine => L-Asparaginyl-tRNA(Asn). ATP + L-Asparagine + tRNA(Asn) <=> AMP + Diphosphate + L-Asparaginyl-tRNA(Asn) (R03648, EC 6.1.1.22). Catalysed by asparaginyl-tRNA synthetase: 124287051, 124279447.
- L-Asparaginyl-tRNA(Asn) => L-Aspartyl-tRNA(Asn). L-Asparaginyl-tRNA(Asn) + L-Glutamate + Orthophosphate + ADP <=> L-Aspartyl-tRNA(Asn) + L-Glutamine + ATP + H2O (R04212, EC 6.3.5.6). Catalysed by aspartyl-tRNA(Asn)/glutamyl-tRNA(Gln) amidotransferase subunit A: 124279827; aspartyl-tRNA(Asn)/glutamyl-tRNA(Gln) amidotransferase subunit B: 124259709; aspartyl-tRNA(Asn)/glutamyl-tRNA(Gln) amidotransferase subunit C: 124280840.
- L-Cysteine => L-Cysteinyl-tRNA(Cys). ATP + L-Cysteine + tRNA(Cys) <=> AMP + Diphosphate + L-Cysteinyl-tRNA(Cys) (R03650, EC 6.1.1.16). Catalysed by cysteinyl-tRNA synthetase: 124265051, 124262247.
- L-Glutamine => Glutaminyl-tRNA. ATP + L-Glutamine + tRNA(Gln) <=> AMP + Diphosphate + Glutaminyl-tRNA (R03652, EC 6.1.1.18). Catalysed by glutaminyl-tRNA synthetase: 124279609.
- Glutaminyl-tRNA => L-Glutamyl-tRNA(Gln). Glutaminyl-tRNA + L-Glutamate + Orthophosphate + ADP <=> L-Glutamyl-tRNA(Gln) + L-Glutamine + ATP + H2O (R03905, EC 6.3.5.7). Catalysed by aspartyl-tRNA(Asn)/glutamyl-tRNA(Gln) amidotransferase subunit A: 124279827; aspartyl-tRNA(Asn)/glutamyl-tRNA(Gln) amidotransferase subunit B: 124259709; aspartyl-tRNA(Asn)/glutamyl-tRNA(Gln) amidotransferase subunit C: 124280840.
- Glycine => Glycyl-tRNA(Gly). ATP + Glycine + tRNA(Gly) <=> AMP + Diphosphate + Glycyl-tRNA(Gly) (R03654, EC 6.1.1.14). Catalysed by glycyl-tRNA synthetase: 124253474.
- L-Histidine => L-Histidyl-tRNA(His). ATP + L-Histidine + tRNA(His) <=> AMP + Diphosphate + L-Histidyl-tRNA(His) (R03655, EC 6.1.1.21). Catalysed by histidyl-tRNA synthetase: 124283790.
- L-Isoleucine => L-Isoleucyl-tRNA(Ile). ATP + L-Isoleucine + tRNA(Ile) <=> AMP + Diphosphate + L-Isoleucyl-tRNA(Ile) (R03656, EC 6.1.1.5). Catalysed by isoleucyl-tRNA synthetase: 124284950, 124285405.
- L-Leucine => L-Leucyl-tRNA. ATP + L-Leucine + tRNA(Leu) <=> AMP + Diphosphate + L-Leucyl-tRNA (R03657, EC 6.1.1.4). Catalysed by leucyl-tRNA synthetase: 124265527, 124265858, 124259424.
- L-Lysine => L-Lysyl-tRNA. ATP + L-Lysine + tRNA(Lys) <=> AMP + Diphosphate + L-Lysyl-tRNA (R03658, EC 6.1.1.6). Catalysed by lysyl-tRNA synthetase, class II: 124287895.
- L-Methionine => L-Methionyl-tRNA. ATP + L-Methionine + tRNA(Met) <=> AMP + Diphosphate + L-Methionyl-tRNA (R03659, EC 6.1.1.10). Catalysed by methionyl-tRNA synthetase: 124283314, 124262457.
- L-Methionyl-tRNA + 10-Formyltetrahydrofolate <=> Tetrahydrofolate + N-Formylmethionyl-tRNA (R03940, EC 2.1.2.9). Catalysed by methionyl-tRNA formyltransferase: 124269539, 124260195.
- L-Phenylalanine => L-Phenylalanyl-tRNA(Phe). ATP + L-Phenylalanine + tRNA(Phe) <=> AMP + Diphosphate + L-Phenylalanyl-tRNA(Phe) (R03660, EC 6.1.1.20). Catalysed by phenylalanyl-tRNA synthetase alpha chain: 124279043, 124286536; phenylalanyl-tRNA synthetase beta chain: 124280950.
- L-Proline => L-Prolyl-tRNA(Pro). ATP + L-Proline + tRNA(Pro) <=> AMP + Diphosphate + L-Prolyl-tRNA(Pro) (R03661, EC 6.1.1.15). Catalysed by prolyl-tRNA synthetase: 124263514; bifunctional glutamyl/prolyl-tRNA synthetase: 124261568.
- L-Serine => L-Seryl-tRNA(Ser). ATP + L-Serine + tRNA(Ser) <=> AMP + Diphosphate + L-Seryl-tRNA(Ser) (R03662, EC 6.1.1.11). Catalysed by seryl-tRNA synthetase: 124255292, 124268495, 124281987, 124274423.
- L-Threonine => L-Threonyl-tRNA(Thr). ATP + L-Threonine + tRNA(Thr) <=> AMP + Diphosphate + L-Threonyl-tRNA(Thr) (R03663, EC 6.1.1.3). Catalysed by threonyl-tRNA synthetase: 124268070.
- L-Tryptophan => L-Tryptophanyl-tRNA(Trp). ATP + L-Tryptophan + tRNA(Trp) <=> AMP + Diphosphate + L-Tryptophanyl-tRNA(Trp) (R03664, EC 6.1.1.2). Catalysed by tryptophanyl-tRNA synthetase: 124264669, 124279446, 124273708.
- L-Valine => L-Valyl-tRNA(Val). ATP + L-Valine + tRNA(Val) <=> AMP + Diphosphate + L-Valyl-tRNA(Val) (R03665, EC 6.1.1.9). Catalysed by valyl-tRNA synthetase: 124278860, 124284216.
- L-Aspartate => L-Aspartyl-tRNA(Asp). tRNA(Asp) + L-Aspartate + ATP <=> L-Aspartyl-tRNA(Asp) + Diphosphate + AMP (R05577, EC 6.1.1.12). Catalysed by aspartyl-tRNA synthetase: 124257617; aspartyl-tRNA synthetase: 124253187.
- L-Glutamate => L-Glutamyl-tRNA(Glu). tRNA(Glu) + L-Glutamate + ATP <=> L-Glutamyl-tRNA(Glu) + Diphosphate + AMP (R05578, EC 6.1.1.17). Catalysed by glutamyl-tRNA synthetase: 124269421, 124258119, 124258123, 124270299; bifunctional glutamyl/prolyl-tRNA synthetase: 124261568.
- L-Serine => L-Seryl-tRNA(Sec). ATP + L-Serine + tRNA(Sec) <=> AMP + Diphosphate + L-Seryl-tRNA(Sec) (R08218, EC 6.1.1.11). Catalysed by seryl-tRNA synthetase: 124255292, 124268495, 124281987, 124274423.
- L-Seryl-tRNA(Sec) => O-Phosphoseryl-tRNA(Sec). L-Seryl-tRNA(Sec) + ATP <=> O-Phosphoseryl-tRNA(Sec) + ADP (R08223, EC 2.7.1.164). Catalysed by O-phosphoseryl-tRNA(Sec) kinase: 124274370.
- O-Phosphoseryl-tRNA(Sec) => L-Selenocysteinyl-tRNA(Sec). O-Phosphoseryl-tRNA(Sec) + Selenophosphoric acid + H2O <=> L-Selenocysteinyl-tRNA(Sec) + 2 Orthophosphate (R08224, EC 2.9.1.2). Catalysed by O-phospho-L-seryl-tRNASec:L-selenocysteinyl-tRNA synthase: 124271666.

## Other genes on the map
- tRNA-Gly: tRNA-Gly [K14225]
- tRNA-Met: tRNA-Met [K14230]
- tRNA-Trp: tRNA-Trp [K14235]

Name of this pathway: Aminoacyl-tRNA biosynthesis - Haliotis rubra (blacklip abalone)
KEGG pathway hrj00970
Class: Genetic Information Processing > Translation
